Base excision repair - Nocardia sp. CS682
KEGG pathway noz03410
Organism: Nocardia sp. CS682 (Prokaryotes > Bacteria > Actinomycetota > Nocardia)
The steps and any description are KEGG's general ones. This genome's genes are matched to them by orthology.
Class: Genetic Information Processing > Replication and repair

Genes
  nth (DMB37_22880): endonuclease III [K10773; EC 3.2.2.-, 4.2.99.18]
  DMB37_10520: uracil-DNA glycosylase [K03648; EC 3.2.2.27]
  DMB37_23375: adenine glycosylase [K03575; EC 3.2.2.31]
  DMB37_33820: DNA-3-methyladenine glycosylase [K03652; EC 3.2.2.21]
  DMB37_10375: DNA-formamidopyrimidine glycosylase [K10563; EC 3.2.2.23, 4.2.99.18]
  DMB37_16575: endonuclease VIII [K10563; EC 3.2.2.23, 4.2.99.18]
  DMB37_26565: DNA glycosylase [K05522; EC 3.2.2.-, 4.2.99.18]
  DMB37_29405: DNA glycosylase [K05522; EC 3.2.2.-, 4.2.99.18]
  DMB37_14820: DNA-3-methyladenine glycosylase [K13529; EC 3.2.2.21]
  DMB37_14410: DNA-3-methyladenine glycosylase I [K01246; EC 3.2.2.20]
  DMB37_36920: G/U mismatch-specific DNA glycosylase [K03649; EC 3.2.2.28]
  DMB37_05040: uracil-DNA glycosylase [K21929; EC 3.2.2.27]
  DMB37_16145: uracil-DNA glycosylase [K21929; EC 3.2.2.27]
  xth (DMB37_26275): exodeoxyribonuclease III [K01142; EC 3.1.11.2]
  DMB37_14050: deoxyribonuclease IV [K01151; EC 3.1.21.2]
  DMB37_19270: endonuclease IV [K01151; EC 3.1.21.2]
  DMB37_33000: DNA polymerase I [K02335; EC 2.7.7.7]
  DMB37_10970: DNA ligase (NAD(+)) LigA [K01972; EC 6.5.1.2]
  DMB37_35050: DNA ligase (NAD(+)) LigA [K01972; EC 6.5.1.2]
